# Nutrient uptake > metal homeostasis > copper > regulation > copper homeostasis co-regulator (KIN17)

Organism: Panicum hallii
Source: MapMan bin assignment (PLAZA 5.0)

Genes assigned to this bin (1):
- Pahal.1G033000

Identifier: 25.4.3.1.2
Parent bin: Nutrient uptake > metal homeostasis > copper > regulation
